# Homologous recombination - Gluconobacter albidus
KEGG pathway gal03440
Organism: Gluconobacter albidus (Prokaryotes > Bacteria > Alphaproteobacteria > Gluconobacter)
Derived from the reference map by orthology, which does not show that the pathway is active here.
Class: Genetic Information Processing > Replication and repair

Homologous recombination (HR) is essential for the accurate repair of DNA double-strand breaks (DSBs), potentially lethal lesions. HR takes place in the late S-G2 phase of the cell cycle and involves the generation of a single-stranded region of DNA, followed by strand invasion, formation of a Holliday junction, DNA synthesis using the intact strand as a template, branch migration and resolution. It is investigated that RecA/Rad51 family proteins play a central role. The breast cancer susceptibility protein Brca2 and the RecQ helicase BLM (Bloom syndrome mutated) are tumor suppressors that maintain genome integrity, at least in part, through HR.

## Genes
* A0U94_01735: single-stranded-DNA-specific exonuclease RecJ [K07462; EC 3.1.-.-]
* A0U94_14965: hypothetical protein [K03111]
* A0U94_15050: single-stranded DNA-binding protein [K03111]
* A0U94_11925: single-stranded DNA-binding protein [K03111]
* A0U94_07005: DNA replication/repair protein RecF [K03629]
* A0U94_07370: DNA repair protein RecO [K03584]
* A0U94_01175: recombination protein RecR [K06187]
* A0U94_01770: DNA recombination/repair protein RecA [K03553]
* A0U94_02700: DNA polymerase I [K02335; EC 2.7.7.7]
* A0U94_02485: Holliday junction ATP-dependent DNA helicase RuvA [K03550]
* A0U94_02490: Holliday junction DNA helicase RuvB [K03551; EC 5.6.2.4]
* A0U94_02480: crossover junction endodeoxyribonuclease RuvC [K01159; EC 3.1.21.10]
* A0U94_07275: ATP-dependent DNA helicase RecG [K03655; EC 5.6.2.4]
* A0U94_07385: DNA polymerase III subunit alpha [K02337; EC 2.7.7.7]
* A0U94_07000: DNA polymerase III subunit beta [K02338; EC 2.7.7.7]
* A0U94_01165: DNA polymerase III subunit gamma/tau [K02343; EC 2.7.7.7]
* A0U94_09065: DNA polymerase III subunit delta [K02340; EC 2.7.7.7]
* A0U94_07075: DNA polymerase III subunit delta' [K02341; EC 2.7.7.7]
* A0U94_05385: hypothetical protein [K02342; EC 2.7.7.7]
* A0U94_14790: DNA polymerase III subunit epsilon [K02342; EC 2.7.7.7]
* A0U94_03920: DNA polymerase III subunit epsilon [K02342; EC 2.7.7.7]
* A0U94_08545: DNA polymerase III subunit chi [K02339; EC 2.7.7.7]
* A0U94_11185: primosomal protein N' [K04066; EC 5.6.2.4]
